Organism: Seinonella peptonophila. Proteins placed by automatic annotation (unreviewed entries).

Sub-pathway: menaquinol from 1,4-dihydroxy-2-naphthoate
Step 2 of 2: demethylmenaquinone methyltransferase (EC 2.1.1.163). Genes: menG (SAMN05444392_101449, A0A1M4TFP5)
  a 2-demethylmenaquinol + S-adenosyl-L-methionine = a menaquinol + S-adenosyl-L-homocysteine + H(+) [RHEA:42640]

Not placed at a step:
Member: futalosine hydrolase (EC 3.2.2.26). Genes: mqnB (SAMN05444392_10875, A0A1M4Z6Y3)
  futalosine + H2O = dehypoxanthine futalosine + hypoxanthine [RHEA:25904]
Member: aminodeoxyfutalosine synthase (EC 2.5.1.120). Genes: mqnE (SAMN05444392_103251, A0A1M4WKA4)
  3-[(1-carboxyvinyl)-oxy]benzoate + S-adenosyl-L-methionine + H2O = 6-amino-6-deoxyfutalosine + hydrogencarbonate + L-methionine + H(+) [RHEA:33075]
Member: cyclic dehypoxanthinyl futalosine synthase (EC 1.21.98.1). Genes: mqnC (SAMN05444392_101868, A0A1M4U8M1)
  dehypoxanthine futalosine + S-adenosyl-L-methionine = cyclic dehypoxanthinylfutalosinate + 5'-deoxyadenosine + L-methionine + H(+) [RHEA:33083]
Member: 5,8-dihydroxy-2-naphthoate synthase (EC 4.1.99.29). Genes: mqnD (SAMN05444392_10876, A0A1M4Z736)
  cyclic dehypoxanthinylfutalosinate = 1,4-dihydroxy-6-naphthoate + dihydroxyacetone [RHEA:33087]
Member: chorismate dehydratase (EC 4.2.1.151). Genes: mqnA (SAMN05444392_101447, A0A1M4TFS4)
  chorismate = 3-[(1-carboxyvinyl)-oxy]benzoate + H2O [RHEA:40051]

Pathway: menaquinone biosynthesis (quinol/quinone metabolism) in Seinonella peptonophila.
